Lipid metabolism > sphingolipid biosynthesis > glycosylinositol phosphorylceramide (GIPC) biosynthesis > inositol phosphorylceramide glucuronosyltransferase (IPUT1)
Brachypodium distachyon, MapMan bin assignment (PLAZA 5.0)

Identifier: 5.4.14.2
Parent bin: Lipid metabolism > sphingolipid biosynthesis > glycosylinositol phosphorylceramide (GIPC) biosynthesis

Genes assigned to this bin (2):
- LOC100843986 (inositol phosphorylceramide glucuronosyltransferase 1)
- LOC100844430 (inositol phosphorylceramide glucuronosyltransferase 1)
